# Bostr.24513s0101 targets

Organism: Boechera stricta
Source: PlantRegMap
Method: promoter scan with the factor's binding motif, no further support

Genes with the motif in their promoter (1211):
Bostr.0124s0022, Bostr.0124s0029, Bostr.0124s0055, Bostr.0124s0056, Bostr.0124s0066, Bostr.0124s0080, Bostr.0124s0082, Bostr.0124s0110, Bostr.0124s0157, Bostr.0124s0176, Bostr.0142s0003, Bostr.0556s0020, Bostr.0556s0071, Bostr.0556s0082, Bostr.0556s0098, Bostr.0556s0104, Bostr.0556s0116, Bostr.0556s0139, Bostr.0556s0154, Bostr.0556s0158, Bostr.0556s0169, Bostr.0556s0176, Bostr.0556s0184, Bostr.0556s0197, Bostr.0556s0203,
Bostr.0556s0205, Bostr.0556s0206, Bostr.0556s0207, Bostr.0556s0223, Bostr.0556s0239, Bostr.0556s0283, Bostr.0556s0284, Bostr.0556s0317, Bostr.0556s0320, Bostr.0556s0399, Bostr.0556s0411, Bostr.0556s0422, Bostr.0556s0456, Bostr.0556s0496, Bostr.0556s0523, Bostr.0556s0639, Bostr.0556s0641, Bostr.0556s0683, Bostr.0556s0704, Bostr.0556s0726, Bostr.0556s0791, Bostr.0556s0792, Bostr.0556s0798, Bostr.0568s0001, Bostr.0568s0002,
Bostr.0568s0007, Bostr.0568s0023, Bostr.0568s0056, Bostr.0568s0060, Bostr.0568s0061, Bostr.0568s0063, Bostr.0568s0073, Bostr.0568s0104, Bostr.0568s0108, Bostr.0568s0116, Bostr.0568s0131, Bostr.0568s0132, Bostr.0568s0137, Bostr.0568s0166, Bostr.0568s0198, Bostr.0568s0250, Bostr.0568s0277, Bostr.0568s0290, Bostr.0568s0294, Bostr.0568s0297, Bostr.0568s0336, Bostr.0568s0359, Bostr.0568s0364, Bostr.0568s0370, Bostr.0568s0383,
Bostr.0568s0445, Bostr.0568s0453, Bostr.0568s0467, Bostr.0568s0472, Bostr.0568s0474, Bostr.0568s0490, Bostr.0568s0507, Bostr.0568s0508, Bostr.0568s0518, Bostr.0568s0556, Bostr.0568s0573, Bostr.0597s0015, Bostr.0597s0025, Bostr.0597s0070, Bostr.0597s0078, Bostr.0597s0115, Bostr.0597s0126, Bostr.0597s0135, Bostr.0597s0146, Bostr.0597s0189, Bostr.0597s0193, Bostr.0597s0194, Bostr.0597s0207, Bostr.0597s0209, Bostr.0597s0210,
Bostr.0697s0018, Bostr.0697s0074, Bostr.0899s0003, Bostr.10040s0098, Bostr.10040s0122, Bostr.10040s0130, Bostr.10040s0227, Bostr.10040s0232, Bostr.10040s0238, Bostr.10040s0245, Bostr.10040s0249, Bostr.10040s0273, Bostr.10040s0284, Bostr.10040s0344, Bostr.10064s0004, Bostr.10064s0006, Bostr.10064s0020, Bostr.10064s0021, Bostr.10064s0030, Bostr.10064s0045, Bostr.10064s0073, Bostr.10089s0006, Bostr.10199s0011, Bostr.10199s0054, Bostr.10199s0066,
Bostr.10199s0112, Bostr.10199s0154, Bostr.10199s0159, Bostr.10273s0007, Bostr.10273s0009, Bostr.10273s0090, Bostr.10273s0103, Bostr.10273s0137, Bostr.10273s0138, Bostr.10273s0152, Bostr.10273s0171, Bostr.10273s0175, Bostr.10273s0202, Bostr.10273s0225, Bostr.10273s0263, Bostr.10273s0264, Bostr.10273s0284, Bostr.10273s0313, Bostr.10273s0341, Bostr.10273s0444, Bostr.10399s0001, Bostr.1040s0040, Bostr.1040s0076, Bostr.1040s0083, Bostr.10479s0001,
Bostr.10689s0018, Bostr.10689s0027, Bostr.10689s0058, Bostr.10689s0076, Bostr.10689s0092, Bostr.10689s0093, Bostr.10689s0110, Bostr.10689s0120, Bostr.10689s0129, Bostr.10689s0130, Bostr.10689s0134, Bostr.11488s0001, Bostr.11488s0006, Bostr.11568s0031, Bostr.11568s0048, Bostr.11585s0001, Bostr.11774s0005, Bostr.11793s0049, Bostr.11793s0061, Bostr.11793s0068, Bostr.11793s0119, Bostr.12302s0008, Bostr.12302s0015, Bostr.12302s0032, Bostr.12302s0042,
Bostr.12302s0043, Bostr.12302s0053, Bostr.12302s0089, Bostr.12302s0090, Bostr.12302s0115, Bostr.12302s0124, Bostr.12302s0126, Bostr.12302s0152, Bostr.12302s0154, Bostr.12302s0165, Bostr.12481s0001, Bostr.12587s0004, Bostr.12659s0006, Bostr.12659s0011, Bostr.12659s0043, Bostr.12659s0072, Bostr.12659s0073, Bostr.12659s0080, Bostr.12659s0093, Bostr.12659s0148, Bostr.12659s0182, Bostr.12659s0189, Bostr.12659s0214, Bostr.12659s0252, Bostr.12659s0257,
Bostr.12659s0273, Bostr.12659s0346, Bostr.12659s0347, Bostr.13083s0005, Bostr.13083s0016, Bostr.13083s0056, Bostr.13083s0068, Bostr.13129s0019, Bostr.13129s0041, Bostr.13129s0042, Bostr.13129s0059, Bostr.13129s0061, Bostr.13129s0137, Bostr.13129s0151, Bostr.13129s0157, Bostr.13129s0192, Bostr.13129s0208, Bostr.13129s0215, Bostr.13129s0257, Bostr.13129s0259, Bostr.13129s0322, Bostr.13129s0336, Bostr.13129s0338, Bostr.13129s0356, Bostr.13129s0371,
Bostr.13129s0372, Bostr.13129s0400, Bostr.13129s0402, Bostr.13129s0476, Bostr.13129s0481, Bostr.13129s0500, Bostr.13129s0505, Bostr.13129s0507, Bostr.13158s0004, Bostr.13158s0018, Bostr.13158s0027, Bostr.13158s0059, Bostr.13158s0078, Bostr.13158s0089, Bostr.13158s0094, Bostr.13158s0097, Bostr.13158s0157, Bostr.13158s0163, Bostr.13158s0224, Bostr.13158s0245, Bostr.13158s0335, Bostr.13158s0361, Bostr.13175s0016, Bostr.13175s0021, Bostr.13175s0032,
Bostr.13175s0033, Bostr.13175s0034, Bostr.13175s0038, Bostr.13175s0072, Bostr.13208s0001, Bostr.13208s0002, Bostr.13208s0009, Bostr.13208s0032, Bostr.13208s0060, Bostr.13404s0015, Bostr.13404s0039, Bostr.13671s0001, Bostr.13671s0027, Bostr.13671s0054, Bostr.13671s0139, Bostr.13671s0176, Bostr.13671s0196, Bostr.13671s0197, Bostr.13671s0246, Bostr.13671s0265, Bostr.13671s0274, Bostr.13671s0278, Bostr.13671s0290, Bostr.13671s0295, Bostr.13671s0303,
Bostr.13671s0304, Bostr.13671s0305, Bostr.13671s0306, Bostr.13671s0342, Bostr.13671s0343, Bostr.13671s0346, Bostr.13671s0352, Bostr.13671s0368, Bostr.13671s0390, Bostr.13671s0413, Bostr.13671s0437, Bostr.13671s0456, Bostr.13839s0002, Bostr.14018s0001, Bostr.14419s0024, Bostr.14419s0070, Bostr.14419s0078, Bostr.14477s0001, Bostr.1460s0040, Bostr.1460s0047, Bostr.1460s0049, Bostr.1460s0060, Bostr.1460s0077, Bostr.1460s0100, Bostr.1460s0104,
Bostr.1460s0171, Bostr.1460s0173, Bostr.1460s0174, Bostr.1460s0196, Bostr.1460s0197, Bostr.1460s0204, Bostr.14612s0001, Bostr.15374s0005, Bostr.15654s0008, Bostr.15654s0010, Bostr.15654s0011, Bostr.15654s0012, Bostr.15654s0016, Bostr.15654s0017, Bostr.15654s0018, Bostr.15654s0044, Bostr.15654s0096, Bostr.15697s0006, Bostr.15697s0018, Bostr.15697s0098, Bostr.15697s0102, Bostr.15697s0113, Bostr.15697s0119, Bostr.15697s0136, Bostr.15697s0199,
Bostr.15697s0208, Bostr.15697s0211, Bostr.15697s0254, Bostr.15697s0260, Bostr.15697s0293, Bostr.15697s0306, Bostr.15697s0340, Bostr.15697s0345, Bostr.15697s0346, Bostr.15697s0398, Bostr.15697s0437, Bostr.15774s0002, Bostr.15774s0026, Bostr.15774s0126, Bostr.15774s0181, Bostr.15774s0198, Bostr.15774s0200, Bostr.15774s0202, Bostr.15774s0205, Bostr.15774s0279, Bostr.15774s0280, Bostr.15774s0282, Bostr.15774s0300, Bostr.15774s0319, Bostr.15774s0329,
Bostr.16335s0016, Bostr.16335s0072, Bostr.16335s0081, Bostr.16958s0001, Bostr.17016s0006, Bostr.17053s0001, Bostr.17091s0001, Bostr.17584s0003, Bostr.17584s0005, Bostr.17584s0008, Bostr.17584s0020, Bostr.1774s0017, Bostr.1774s0032, Bostr.17775s0027, Bostr.17775s0032, Bostr.18308s0001, Bostr.18351s0017, Bostr.18351s0033, Bostr.18351s0036, Bostr.18351s0043, Bostr.18351s0055, Bostr.18351s0083, Bostr.18351s0117, Bostr.18351s0139, Bostr.18351s0162,
Bostr.18351s0170, Bostr.18351s0177, Bostr.18351s0184, Bostr.18351s0213, Bostr.18351s0245, Bostr.18351s0257, Bostr.18351s0262, Bostr.18351s0312, Bostr.18351s0371, Bostr.18351s0379, Bostr.18351s0386, Bostr.18351s0387, Bostr.18351s0407, Bostr.18351s0437, Bostr.18473s0002, Bostr.18473s0030, Bostr.18473s0042, Bostr.18473s0071, Bostr.18473s0089, Bostr.18473s0093, Bostr.18473s0118, Bostr.18473s0138, Bostr.18473s0151, Bostr.18473s0198, Bostr.18473s0206,
Bostr.18473s0210, Bostr.18473s0217, Bostr.18473s0231, Bostr.18473s0238, Bostr.18473s0275, Bostr.18473s0332, Bostr.18473s0352, Bostr.18473s0355, Bostr.18473s0383, Bostr.18606s0001, Bostr.18813s0003, Bostr.18975s0001, Bostr.19046s0003, Bostr.19046s0043, Bostr.19046s0044, Bostr.19046s0064, Bostr.19046s0084, Bostr.19236s0001, Bostr.19272s0002, Bostr.19412s0001, Bostr.19412s0005, Bostr.19424s0043, Bostr.19424s0045, Bostr.19424s0109, Bostr.19424s0154,
Bostr.19424s0186, Bostr.19424s0187, Bostr.19424s0196, Bostr.19424s0223, Bostr.19424s0224, Bostr.19424s0243, Bostr.19424s0296, Bostr.19424s0306, Bostr.19424s0311, Bostr.19424s0376, Bostr.19424s0386, Bostr.19424s0462, Bostr.19424s0471, Bostr.19424s0494, Bostr.19424s0503, Bostr.19424s0525, Bostr.19424s0542, Bostr.19424s0544, Bostr.19424s0545, Bostr.19424s0574, Bostr.19424s0575, Bostr.19424s0622, Bostr.19424s0775, Bostr.19424s0776, Bostr.19424s0786,
Bostr.19424s0800, Bostr.19424s0801, Bostr.19424s0833, Bostr.19424s0853, Bostr.19424s0858, Bostr.19424s0898, Bostr.19424s0932, Bostr.19424s0933, Bostr.19424s0968, Bostr.19424s1035, Bostr.19424s1040, Bostr.19424s1058, Bostr.19424s1076, Bostr.19424s1077, Bostr.19424s1088, Bostr.19424s1158, Bostr.19961s0001, Bostr.20041s0003, Bostr.20055s0005, Bostr.20055s0020, Bostr.20055s0046, Bostr.20129s0004, Bostr.20129s0016, Bostr.20129s0041, Bostr.20129s0066,
Bostr.20129s0110, Bostr.20129s0123, Bostr.20129s0129, Bostr.20129s0164, Bostr.20129s0169, Bostr.20129s0182, Bostr.20129s0202, Bostr.20129s0235, Bostr.20129s0275, Bostr.20129s0293, Bostr.20129s0355, Bostr.20129s0455, Bostr.2021s0003, Bostr.2021s0014, Bostr.2021s0054, Bostr.2021s0066, Bostr.20311s0002, Bostr.20505s0039, Bostr.20505s0052, Bostr.20505s0066, Bostr.20505s0088, Bostr.20505s0104, Bostr.20505s0172, Bostr.20505s0179, Bostr.20505s0181,
Bostr.20821s0001, Bostr.20903s0058, Bostr.20903s0059, Bostr.20903s0074, Bostr.20903s0126, Bostr.20903s0140, Bostr.20903s0183, Bostr.20903s0192, Bostr.20910s0012, Bostr.21132s0013, Bostr.21132s0015, Bostr.2128s0007, Bostr.2128s0023, Bostr.2128s0069, Bostr.2128s0081, Bostr.2128s0154, Bostr.2128s0167, Bostr.2128s0174, Bostr.21554s0009, Bostr.21554s0013, Bostr.2199s0001, Bostr.2199s0056, Bostr.22157s0005, Bostr.22157s0062, Bostr.22157s0063,
Bostr.22157s0099, Bostr.22157s0117, Bostr.22252s0023, Bostr.22252s0075, Bostr.22252s0164, Bostr.22252s0192, Bostr.22252s0217, Bostr.22252s0218, Bostr.22252s0248, Bostr.22252s0251, Bostr.22252s0281, Bostr.22252s0295, Bostr.22252s0305, Bostr.22252s0306, Bostr.22252s0322, Bostr.22252s0325, Bostr.22252s0337, Bostr.22598s0003, Bostr.22685s0006, Bostr.22929s0001, Bostr.23794s0016, Bostr.23794s0036, Bostr.23794s0052, Bostr.23794s0055, Bostr.23794s0062,
Bostr.23794s0075, Bostr.23794s0078, Bostr.23794s0100, Bostr.23794s0127, Bostr.23794s0202, Bostr.23794s0203, Bostr.23794s0224, Bostr.23794s0243, Bostr.23794s0278, Bostr.23794s0288, Bostr.23794s0337, Bostr.23794s0343, Bostr.23794s0360, Bostr.23794s0451, Bostr.23794s0455, Bostr.23794s0465, Bostr.23794s0499, Bostr.23794s0526, Bostr.23794s0545, Bostr.23794s0657, Bostr.23794s0675, Bostr.23794s0710, Bostr.23794s0711, Bostr.23794s0730, Bostr.23794s0774,
Bostr.23794s0824, Bostr.23794s0828, Bostr.23794s0841, Bostr.23794s0845, Bostr.23798s0001, Bostr.2392s0055, Bostr.2392s0057, Bostr.24399s0026, Bostr.24399s0038, Bostr.24399s0039, Bostr.24399s0041, Bostr.24399s0050, Bostr.24399s0061, Bostr.2444s0001, Bostr.24513s0033, Bostr.24513s0037, Bostr.24513s0042, Bostr.24513s0063, Bostr.24513s0148, Bostr.24513s0180, Bostr.24976s0001, Bostr.25004s0001, Bostr.25004s0002, Bostr.25219s0008, Bostr.25219s0091,
Bostr.25219s0134, Bostr.25219s0156, Bostr.25219s0157, Bostr.25219s0262, Bostr.25219s0265, Bostr.25219s0324, Bostr.25219s0373, Bostr.25219s0376, Bostr.25219s0380, Bostr.25219s0460, Bostr.25219s0524, Bostr.25281s0001, Bostr.25375s0018, Bostr.25453s0001, Bostr.25463s0044, Bostr.25463s0053, Bostr.25463s0076, Bostr.25463s0144, Bostr.25463s0146, Bostr.25463s0151, Bostr.25463s0185, Bostr.25463s0228, Bostr.25463s0243, Bostr.25463s0266, Bostr.25463s0359,
Bostr.25463s0374, Bostr.25463s0375, Bostr.25463s0387, Bostr.25463s0397, Bostr.25463s0409, Bostr.25494s0031, Bostr.25542s0009, Bostr.25542s0070, Bostr.25542s0084, Bostr.25542s0086, Bostr.25542s0133, Bostr.25542s0145, Bostr.25542s0163, Bostr.25542s0180, Bostr.25542s0190, Bostr.25570s0005, Bostr.25570s0006, Bostr.25570s0012, Bostr.2570s0015, Bostr.2570s0022, Bostr.2570s0032, Bostr.2570s0036, Bostr.2570s0053, Bostr.2570s0055, Bostr.2570s0066,
Bostr.2570s0098, Bostr.2570s0175, Bostr.2570s0206, Bostr.2570s0207, Bostr.2570s0217, Bostr.2570s0219, Bostr.2570s0240, Bostr.2570s0243, Bostr.2570s0249, Bostr.25993s0003, Bostr.25993s0020, Bostr.25993s0029, Bostr.25993s0063, Bostr.25993s0076, Bostr.25993s0148, Bostr.25993s0175, Bostr.25993s0228, Bostr.25993s0237, Bostr.25993s0277, Bostr.25993s0295, Bostr.25993s0302, Bostr.25993s0330, Bostr.25993s0352, Bostr.25993s0369, Bostr.25993s0392,
Bostr.25993s0411, Bostr.25993s0422, Bostr.25993s0530, Bostr.25993s0555, Bostr.25993s0556, Bostr.25993s0578, Bostr.26128s0001, Bostr.26128s0002, Bostr.2618s0024, Bostr.2618s0025, Bostr.2618s0035, Bostr.2618s0043, Bostr.2618s0044, Bostr.26326s0010, Bostr.26326s0026, Bostr.26326s0051, Bostr.26326s0101, Bostr.26326s0102, Bostr.26326s0123, Bostr.26326s0126, Bostr.26326s0139, Bostr.26326s0143, Bostr.26326s0156, Bostr.26326s0162, Bostr.26527s0006,
Bostr.26527s0060, Bostr.26527s0074, Bostr.26527s0130, Bostr.26527s0185, Bostr.26527s0186, Bostr.26527s0191, Bostr.26527s0206, Bostr.26527s0207, Bostr.26527s0236, Bostr.26527s0260, Bostr.26527s0263, Bostr.26527s0296, Bostr.26527s0299, Bostr.26527s0319, Bostr.26527s0359, Bostr.26527s0386, Bostr.26527s0408, Bostr.26527s0418, Bostr.26675s0001, Bostr.26675s0046, Bostr.26675s0058, Bostr.26675s0059, Bostr.26675s0069, Bostr.26675s0070, Bostr.26675s0107,
Bostr.26675s0130, Bostr.26675s0140, Bostr.26675s0141, Bostr.26675s0237, Bostr.26675s0248, Bostr.26675s0249, Bostr.26675s0313, Bostr.26675s0318, Bostr.26675s0328, Bostr.26675s0329, Bostr.26675s0345, Bostr.26675s0352, Bostr.26675s0362, Bostr.26675s0379, Bostr.26675s0388, Bostr.26675s0393, Bostr.26675s0396, Bostr.26675s0401, Bostr.26675s0433, Bostr.26681s0001, Bostr.26833s0048, Bostr.26833s0108, Bostr.26833s0109, Bostr.26833s0122, Bostr.26833s0166,
Bostr.26833s0197, Bostr.26833s0217, Bostr.26833s0240, Bostr.26833s0257, Bostr.26833s0316, Bostr.26833s0318, Bostr.26833s0330, Bostr.26833s0371, Bostr.26833s0407, Bostr.26833s0423, Bostr.26833s0446, Bostr.26833s0449, Bostr.26833s0499, Bostr.26833s0569, Bostr.26833s0658, Bostr.26833s0663, Bostr.26833s0693, Bostr.26833s0719, Bostr.26833s0745, Bostr.26833s0753, Bostr.26833s0766, Bostr.26833s0767, Bostr.26833s0800, Bostr.26833s0817, Bostr.26833s0820,
Bostr.26833s0950, Bostr.26833s0951, Bostr.26833s0974, Bostr.26959s0002, Bostr.26959s0014, Bostr.26959s0158, Bostr.26959s0171, Bostr.26959s0181, Bostr.26959s0192, Bostr.26959s0204, Bostr.26959s0224, Bostr.26959s0238, Bostr.26959s0254, Bostr.26959s0286, Bostr.26959s0303, Bostr.26959s0306, Bostr.26959s0329, Bostr.26959s0365, Bostr.26959s0370, Bostr.27299s0001, Bostr.27895s0001, Bostr.27895s0005, Bostr.27895s0035, Bostr.27895s0042, Bostr.27895s0047,
Bostr.27895s0057, Bostr.27895s0059, Bostr.27895s0088, Bostr.27895s0109, Bostr.27895s0134, Bostr.27895s0135, Bostr.27895s0142, Bostr.27895s0147, Bostr.27895s0148, Bostr.27895s0149, Bostr.27895s0152, Bostr.27895s0158, Bostr.27895s0168, Bostr.27895s0172, Bostr.27991s0018, Bostr.27991s0035, Bostr.27991s0039, Bostr.27991s0082, Bostr.27991s0111, Bostr.27991s0122, Bostr.27991s0161, Bostr.27991s0196, Bostr.27991s0198, Bostr.27991s0222, Bostr.28243s0005,
Bostr.28243s0013, Bostr.28243s0014, Bostr.28243s0034, Bostr.28243s0068, Bostr.28243s0072, Bostr.28625s0003, Bostr.28625s0004, Bostr.28625s0060, Bostr.28625s0086, Bostr.28625s0119, Bostr.28625s0149, Bostr.28625s0233, Bostr.28625s0269, Bostr.28625s0287, Bostr.28625s0324, Bostr.28830s0001, Bostr.28830s0002, Bostr.28883s0001, Bostr.28903s0001, Bostr.29027s0002, Bostr.2902s0056, Bostr.2902s0140, Bostr.2902s0165, Bostr.2902s0181, Bostr.2902s0188,
Bostr.2902s0198, Bostr.2902s0200, Bostr.2902s0287, Bostr.2902s0288, Bostr.2902s0290, Bostr.2902s0296, Bostr.2902s0317, Bostr.2902s0358, Bostr.29044s0020, Bostr.29044s0032, Bostr.29044s0101, Bostr.29223s0031, Bostr.29223s0056, Bostr.29223s0115, Bostr.29223s0163, Bostr.29223s0164, Bostr.29223s0177, Bostr.29246s0012, Bostr.29257s0001, Bostr.29344s0008, Bostr.29505s0012, Bostr.29505s0031, Bostr.29514s0024, Bostr.29514s0047, Bostr.29514s0048,
Bostr.29514s0049, Bostr.29827s0014, Bostr.29827s0032, Bostr.29827s0033, Bostr.29827s0034, Bostr.29827s0054, Bostr.29827s0064, Bostr.29827s0091, Bostr.29827s0127, Bostr.29827s0151, Bostr.29827s0166, Bostr.29827s0180, Bostr.29827s0207, Bostr.29827s0214, Bostr.29827s0216, Bostr.29827s0239, Bostr.29827s0244, Bostr.29827s0245, Bostr.29827s0253, Bostr.29827s0277, Bostr.29827s0286, Bostr.2983s0017, Bostr.2983s0024, Bostr.2983s0058, Bostr.2983s0081,
Bostr.2983s0085, Bostr.2983s0125, Bostr.2983s0126, Bostr.2983s0142, Bostr.2983s0177, Bostr.2983s0184, Bostr.29938s0001, Bostr.29981s0002, Bostr.30057s0022, Bostr.30057s0044, Bostr.30057s0045, Bostr.30057s0055, Bostr.30057s0080, Bostr.30057s0082, Bostr.30057s0098, Bostr.30057s0103, Bostr.30201s0001, Bostr.30201s0002, Bostr.30222s0001, Bostr.30275s0011, Bostr.30275s0021, Bostr.30275s0034, Bostr.30275s0042, Bostr.30275s0069, Bostr.30275s0132,
Bostr.30275s0144, Bostr.30275s0150, Bostr.30275s0174, Bostr.30275s0181, Bostr.30275s0196, Bostr.30275s0207, Bostr.30275s0231, Bostr.30275s0251, Bostr.30275s0262, Bostr.30275s0288, Bostr.30275s0300, Bostr.30275s0301, Bostr.30275s0303, Bostr.30275s0421, Bostr.30275s0425, Bostr.30275s0469, Bostr.30275s0470, Bostr.30275s0471, Bostr.30275s0481, Bostr.30440s0001, Bostr.3127s0002, Bostr.3148s0017, Bostr.3148s0042, Bostr.3148s0122, Bostr.3148s0125,
Bostr.3148s0129, Bostr.3148s0167, Bostr.3148s0189, Bostr.3148s0198, Bostr.3148s0201, Bostr.3148s0216, Bostr.3148s0225, Bostr.3148s0229, Bostr.3148s0249, Bostr.3148s0271, Bostr.3279s0013, Bostr.3288s0018, Bostr.3288s0043, Bostr.3288s0052, Bostr.3288s0076, Bostr.3288s0077, Bostr.3288s0100, Bostr.3288s0159, Bostr.3359s0038, Bostr.3359s0044, Bostr.3359s0057, Bostr.3359s0078, Bostr.3359s0089, Bostr.3359s0114, Bostr.3359s0127,
Bostr.3359s0146, Bostr.3359s0147, Bostr.3359s0164, Bostr.3359s0165, Bostr.3359s0176, Bostr.3359s0179, Bostr.3640s0016, Bostr.3640s0029, Bostr.3640s0050, Bostr.3640s0170, Bostr.3751s0020, Bostr.3877s0031, Bostr.3877s0063, Bostr.4262s0001, Bostr.4485s0001, Bostr.4485s0011, Bostr.4575s0001, Bostr.4825s0002, Bostr.4825s0016, Bostr.5022s0024, Bostr.5022s0036, Bostr.5022s0076, Bostr.5022s0112, Bostr.5022s0115, Bostr.5022s0122,
Bostr.5022s0131, Bostr.5022s0141, Bostr.5022s0151, Bostr.5224s0014, Bostr.5224s0015, Bostr.5325s0004, Bostr.5325s0019, Bostr.5325s0047, Bostr.5325s0063, Bostr.5325s0077, Bostr.5325s0087, Bostr.5325s0104, Bostr.5325s0113, Bostr.5325s0114, Bostr.5325s0130, Bostr.5325s0135, Bostr.5325s0146, Bostr.5342s0017, Bostr.5763s0026, Bostr.5763s0053, Bostr.5763s0066, Bostr.5763s0086, Bostr.6192s0002, Bostr.6192s0009, Bostr.6251s0073,
Bostr.6251s0075, Bostr.6251s0099, Bostr.6251s0118, Bostr.6251s0162, Bostr.6251s0168, Bostr.6300s0001, Bostr.6371s0001, Bostr.6758s0010, Bostr.6773s0007, Bostr.6864s0005, Bostr.6864s0008, Bostr.6864s0010, Bostr.6864s0052, Bostr.6864s0122, Bostr.6864s0128, Bostr.6864s0144, Bostr.6864s0208, Bostr.6864s0215, Bostr.6864s0217, Bostr.6864s0220, Bostr.6864s0228, Bostr.7128s0003, Bostr.7128s0062, Bostr.7128s0066, Bostr.7128s0099,
Bostr.7128s0108, Bostr.7128s0111, Bostr.7128s0114, Bostr.7128s0121, Bostr.7128s0144, Bostr.7128s0151, Bostr.7128s0157, Bostr.7128s0159, Bostr.7128s0164, Bostr.7128s0193, Bostr.7128s0328, Bostr.7128s0331, Bostr.7128s0345, Bostr.7128s0383, Bostr.7128s0394, Bostr.7128s0395, Bostr.7128s0437, Bostr.7128s0447, Bostr.7128s0476, Bostr.7128s0496, Bostr.7128s0497, Bostr.7128s0508, Bostr.7128s0514, Bostr.7128s0551, Bostr.7128s0553,
Bostr.7128s0567, Bostr.7128s0568, Bostr.7128s0590, Bostr.7128s0638, Bostr.7128s0664, Bostr.7128s0701, Bostr.7128s0702, Bostr.7200s0002, Bostr.7200s0030, Bostr.7200s0082, Bostr.7200s0115, Bostr.7200s0117, Bostr.7200s0166, Bostr.7200s0174, Bostr.7200s0185, Bostr.7200s0187, Bostr.7305s0004, Bostr.7305s0024, Bostr.7305s0038, Bostr.7305s0073, Bostr.7305s0080, Bostr.7305s0081, Bostr.7522s0001, Bostr.7603s0001, Bostr.7867s0011,
Bostr.7867s0025, Bostr.7867s0037, Bostr.7867s0041, Bostr.7867s0044, Bostr.7867s0045, Bostr.7867s0050, Bostr.7867s0067, Bostr.7867s0152, Bostr.7867s0199, Bostr.7867s0204, Bostr.7867s0234, Bostr.7867s0248, Bostr.7867s0289, Bostr.7867s0363, Bostr.7867s0365, Bostr.7867s0366, Bostr.7867s0380, Bostr.7867s0428, Bostr.7867s0430, Bostr.7867s0476, Bostr.7867s0496, Bostr.7867s0511, Bostr.7867s0516, Bostr.7867s0517, Bostr.7867s0602,
Bostr.7867s0616, Bostr.7867s0623, Bostr.7867s0652, Bostr.7867s0656, Bostr.7867s0672, Bostr.7867s0786, Bostr.7867s0792, Bostr.7867s0794, Bostr.7867s0814, Bostr.7867s0818, Bostr.7867s0838, Bostr.7867s0844, Bostr.7867s0891, Bostr.7867s0941, Bostr.7867s0942, Bostr.7867s0966, Bostr.7867s1008, Bostr.7867s1024, Bostr.7867s1028, Bostr.7867s1029, Bostr.7867s1086, Bostr.7867s1150, Bostr.7867s1193, Bostr.7867s1293, Bostr.7867s1294,
Bostr.7867s1347, Bostr.7867s1348, Bostr.7867s1349, Bostr.7867s1394, Bostr.7867s1415, Bostr.7867s1426, Bostr.7867s1456, Bostr.7867s1465, Bostr.7867s1522, Bostr.7867s1524, Bostr.7867s1528, Bostr.7867s1563, Bostr.7867s1564, Bostr.7867s1581, Bostr.7867s1604, Bostr.7867s1624, Bostr.7867s1633, Bostr.7867s1639, Bostr.7903s0005, Bostr.7903s0017, Bostr.7903s0026, Bostr.7903s0038, Bostr.7903s0039, Bostr.7903s0055, Bostr.7903s0068,
Bostr.7903s0084, Bostr.7903s0085, Bostr.7903s0089, Bostr.7903s0112, Bostr.7903s0125, Bostr.7903s0132, Bostr.7903s0144, Bostr.7903s0165, Bostr.8169s0052, Bostr.8459s0001, Bostr.8819s0016, Bostr.8819s0034, Bostr.8819s0050, Bostr.8819s0101, Bostr.8819s0105, Bostr.8819s0130, Bostr.8819s0163, Bostr.9017s0009, Bostr.9017s0013, Bostr.9345s0012, Bostr.9345s0025, Bostr.9345s0035, Bostr.9345s0038, Bostr.9345s0063, Bostr.9586s0002,
Bostr.9600s0008, Bostr.9600s0010, Bostr.9600s0048, Bostr.9638s0002, Bostr.9638s0007, Bostr.9638s0034, Bostr.9638s0047, Bostr.9638s0081, Bostr.9638s0107, Bostr.9638s0121, Bostr.9686s0005
